A KEGG organism pathway
Organism: Methanobacterium congolense (Prokaryotes > Archaea > Methanobacteriota > Methanobacterium)
The steps and any description are KEGG's general ones. This genome's genes are matched to them by orthology.

Genes:
- cbh (MCBB_0969): Choloylglycine hydrolase [K01442; EC 3.5.1.24]

This pathway is Secondary bile acid biosynthesis - Methanobacterium congolense.
KEGG pathway mcub00121
Class: Metabolism > Lipid metabolism
